A KEGG organism pathway
Organism: Antiquaquibacter oligotrophicus (Prokaryotes > Bacteria > Actinomycetota > Antiquaquibacter)
The steps and any description are KEGG's general ones. This genome's genes are matched to them by orthology.

Reactions:
- L-Glutamate => L-Glutamyl 5-phosphate. ATP + L-Glutamate <=> ADP + L-Glutamyl 5-phosphate (R00239, EC 2.7.2.11). Catalysed by glutamate 5-kinase: proB (LH407_13155).
- L-Glutamyl 5-phosphate => L-Glutamate 5-semialdehyde. L-Glutamate 5-semialdehyde + Orthophosphate + NADP+ <=> L-Glutamyl 5-phosphate + NADPH + H+ (R03313, EC 1.2.1.41). Catalysed by glutamate-5-semialdehyde dehydrogenase: LH407_13160.

The pathway described above: Carbapenem biosynthesis - Antiquaquibacter oligotrophicus
KEGG pathway aog00332
Class: Metabolism > Biosynthesis of other secondary metabolites

Carbapenems are broad-spectrum beta-lactam antibiotics, which are often considered as the antibiotics of last resort. A naturally occurring carbapenem, thienamycin, was first discovered in Streptomyces cattleya. This diagram shows how a simple carbapenem, carbapenem-3-carboxylate, is synthesized from malonyl-CoA and pyrroline-5-carboxylate. For structurally complex carbapenems, such as thienamycin, olivanic acid, epi-thienamycin and carbapenems of the OA-6129 group, uncertainty remains about the mechanism and timing for the inversion of the C-5 carbapenam bridgehead, the desaturation of the C-2/C-3 bond and the attachment of the C-2 and C-6 side chains.
